Pyruvate metabolism - Mycoplasma seminis
KEGG pathway mses00620
Organism: Mycoplasma seminis (Prokaryotes > Bacteria > Mycoplasmatota > Mycoplasma)
The steps and any description are KEGG's general ones. This genome's genes are matched to them by orthology.
Class: Metabolism > Carbohydrate metabolism

Reactions:
Acetyl phosphate <=> Acetate. ATP + Acetate <=> ADP + Acetyl phosphate (R00315, EC 2.7.2.1). Catalysed by acetate kinase: Q8852_04055.
Phosphoenolpyruvate => Pyruvate. ATP + Pyruvate <=> ADP + Phosphoenolpyruvate (R00200, EC 2.7.1.40). Catalysed by pyruvate kinase: pyk (Q8852_04035).
(R)-Lactate <=> Pyruvate. (R)-Lactate + NAD+ <=> Pyruvate + NADH + H+ (R00704, EC 1.1.1.28). Catalysed by D-lactate dehydrogenase: Q8852_00330.
Phosphoenolpyruvate => Pyruvate. Nucleoside triphosphate + Pyruvate <=> NDP + Phosphoenolpyruvate (R02320, EC 2.7.1.40). Catalysed by pyruvate kinase: pyk.
Acetaldehyde <=> Acetate. Acetaldehyde + NAD+ + H2O <=> Acetate + NADH + H+ (R00710, EC 1.2.1.3). Catalysed by aldehyde dehydrogenase (NAD+): Q8852_03795.
